Organism: Oryza sativa Japonica Group
Source: MapMan bin assignment (MapMan store resource 541)

Complex (9):
LOC4324599, LOC4324705, LOC4333359, LOC4336028, LOC4343583, LOC4343604, LOC4346649, LOC4346803, LOC4350176

Complex (52):
- LOC107276047 (photosystem II 10 kDa polypeptide, chloroplastic)
- LOC4324479 (oxygen-evolving enhancer protein 1, chloroplastic)
- LOC4327150 (photosystem II reaction center W protein, chloroplastic-like)
- LOC4329783 (photosystem II 5 kDa protein, chloroplastic)
- LOC4332805 (uncharacterized LOC4332805)
- LOC4339270 (photosystem II reaction center W protein, chloroplastic-like)
- LOC4342370 (oxygen-evolving enhancer protein 2, chloroplastic)
- LOC4342395 (photosystem II 10 kDa polypeptide, chloroplastic)
- LOC4343515 (oxygen-evolving enhancer protein 3, chloroplastic-like)
- LOC4344539 (photosystem II core complex proteins psbY, chloroplastic)
- LOC4344899 (photosystem II 10 kDa polypeptide, chloroplastic)
- LOC9269218 (uncharacterized LOC9269218)
- LOC_Os01g58038
- LOC_Os02g24628
- LOC_Os02g24632
- LOC_Os02g24634
- LOC_Os02g24642
- LOC_Os04g16770
- LOC_Os04g16848
- LOC_Os04g16866
- LOC_Os04g16872
- LOC_Os04g16874
- LOC_Os04g16876
- LOC_Os06g39704
- LOC_Os06g39708
- LOC_Os06g39728
- LOC_Os08g15296
- LOC_Os08g15322
- LOC_Os08g35420
- LOC_Os10g21192
- LOC_Os10g21198
- LOC_Os10g21212
- LOC_Os10g21214
- LOC_Os10g21298
- LOC_Os10g21310
- LOC_Os10g21322
- LOC_Os10g41689
- LOC_Os10g41696
- p0c364|psbb_orysj
- p0c367|psbc_orysj
- p0c370|psbe_orysj
- p0c401|psbf_orysj
- p0c407|psbi_orysj
- p0c410|psbk_orysj
- p0c413|psbm_orysj
- p0c422|psbh_orysj
- p0c434|psba_orysj
- p0c437|psbd_orysj
- p12189|psbj_orysj
- p12194|psbz_orysj
- p60137|psbl_orysj
- p69674|psbt_orysj

Assembly (28):
- LOC4324453 (light-harvesting complex-like protein OHP2, chloroplastic)
- LOC4326021 (protein LOW PSII ACCUMULATION 1, chloroplastic)
- LOC4326537 (photosystem II reaction center PSB28 protein, chloroplastic-like)
- LOC4328085 (protein LPA3)
- LOC4328146 (protein LPA2)
- LOC4328151 (light-harvesting complex-like protein 3 isotype 2, chloroplastic)
- LOC4328240 (uncharacterized LOC4328240)
- LOC4330107 (thioredoxin M1, chloroplastic-like)
- LOC4331512 (thiol-disulfide oxidoreductase LTO1)
- LOC4332745 (photosystem II repair protein PSB27-H1, chloroplastic)
- LOC4336484 (thioredoxin M2, chloroplastic-like)
- LOC4337651 (thylakoid membrane protein TERC, chloroplastic)
- LOC4338307 (light-harvesting complex-like protein OHP1, chloroplastic)
- LOC4338729 (UPF0603 protein Os05g0401100, chloroplastic-like)
- LOC4340984 (uncharacterized LOC4340984)
- LOC4341998 (protein HIGH CHLOROPHYLL FLUORESCENCE PHENOTYPE 173, chloroplastic)
- LOC4343267 (peptidyl-prolyl cis-trans isomerase FKBP20-2, chloroplastic)
- LOC4345270 (uncharacterized LOC4345270)
- LOC4346272 (protein HIGH CHLOROPHYLL FLUORESCENCE PHENOTYPE 244, chloroplastic)
- LOC4349221 (protein PAM68, chloroplastic)
- LOC4350172 (uncharacterized LOC4350172)
- LOC4350785 (sec-independent protein translocase protein TATB, chloroplastic-like)
- LOC4351990 (protein LOW PHOTOSYNTHETIC EFFICIENCY 1, chloroplastic)
- LOC4352215 (light-harvesting complex-like protein OHP1, chloroplastic)
- LOC9267628 (glutathione S-transferase T3)
- LOC9270622 (thioredoxin M5, chloroplastic-like)
- LOC9270732 (thioredoxin pseudogene)
- p68853|psbn_orysj

Repair and reassembly cycle (15):
LOC4342551, LOC_Os03g30400, LOC4340563, LOC4342113, LOC4329668, LOC4342513, LOC9268431, LOC4345443, LOC4326757, LOC4332227, LOC4345346, LOC4329888, LOC_Os02g16560, LOC4342552, LOC4341796

Photosynthetic acclimation (39):
LOC107276801, LOC112936168, LOC4324414, LOC4324933, LOC4325851, LOC4327018, LOC4327654, LOC4329952, LOC4330625, LOC4330797, LOC4332867, LOC4333802, LOC4335625, LOC4335984, LOC4336230, LOC4337069, LOC4337500, LOC4339115, LOC4339518, LOC4340498, LOC4340704, LOC4341062, LOC4342001, LOC4343189, LOC4344536,
LOC4344969, LOC4345365, LOC4345635, LOC4346632, LOC4347312, LOC4349239, LOC4350948, LOC4352606, LOC9266341, LOC9269237, LOC_Os02g24598, LOC_Os08g02570, p12212|cema_orysj, SNAT1

MapMan bin: Photosynthesis > photophosphorylation > photosystem II
Identifier: 1.1.1
Parent bin: Photosynthesis > photophosphorylation
Child terms with annotated genes: Photosynthesis > photophosphorylation > photosystem II > LHC-II complex (9); Photosynthesis > photophosphorylation > photosystem II > PS-II complex (52); Photosynthesis > photophosphorylation > photosystem II > assembly (28); Photosynthesis > photophosphorylation > photosystem II > repair and reassembly cycle (15); Photosynthesis > photophosphorylation > photosystem II > photosynthetic acclimation (39)
